Organism: Cenchrus purpureus
Source: MapMan bin assignment (PLAZA 5.0)

Sulphurylase (6):
GWHGAORA021979, GWHGAORA062534, GWHGAORA017188, GWHGAORA021953, GWHGAORA053431, GWHGAORA021977

Synthase complex (5):
GWHGAORA015275, GWHGAORA015290, GWHGAORA059443, GWHGAORA024032, GWHGAORA058302

MapMan bin: Coenzyme metabolism > molybdenum cofactor biosynthesis > molybdopterin biosynthesis
Identifier: 7.1.2
Parent bin: Coenzyme metabolism > molybdenum cofactor biosynthesis
Child terms with annotated genes: Coenzyme metabolism > molybdenum cofactor biosynthesis > molybdopterin biosynthesis > sulphurylase (CNX5) (6); Coenzyme metabolism > molybdenum cofactor biosynthesis > molybdopterin biosynthesis > molybdopterin synthase complex (5)
